Zymosterol biosynthesis in Chlorocebus sabaeus

Class: Steroid biosynthesis. Proteins placed by automatic annotation (unreviewed entries).

Sub-pathway: zymosterol from lanosterol
Step 5 of 6: 3beta-hydroxysteroid 3-dehydrogenase (EC 1.1.1.270); 17beta-estradiol 17-dehydrogenase (EC 1.1.1.62); 3beta-(or 20alpha)-hydroxysteroid dehydrogenase (EC 1.1.1.210). Genes: ENSCSAG00000002749.1 (A0A0D9S357)
  a 3beta-hydroxysteroid + NADP(+) = a 3-oxosteroid + NADPH + H(+) [RHEA:34787]
  3-dehydro-4alpha-methylzymosterol + NADPH + H(+) = 4alpha-methylzymosterol + NADP(+) [RHEA:36379]
  17beta-estradiol + NADP(+) = estrone + NADPH + H(+) [RHEA:24616]
  5alpha-cholest-8-en-3-one + NADPH + H(+) = 5alpha-cholest-8-en-3beta-ol + NADP(+) [RHEA:46852]
  4alpha-methyl-5alpha-cholest-8-en-3-one + NADPH + H(+) = 4alpha-methyl-5alpha-cholest-8-en-3beta-ol + NADP(+) [RHEA:46832]
  zymosterone + NADPH + H(+) = zymosterol + NADP(+) [RHEA:33459]
  5alpha-androstane-3beta,17beta-diol + NADP(+) = 17beta-hydroxy-5alpha-androstan-3-one + NADPH + H(+) [RHEA:16297]
  4alpha-methyl-5alpha-cholest-7-en-3beta-ol + NADP(+) = 4alpha-methyl-5alpha-cholest-7-en-3-one + NADPH + H(+) [RHEA:18409]
